A pathway in Bos taurus.

Interactions (the order is not curated; it follows the arrows of the diagram):
1. Hypoxia -> DDIT4
2. DDIT4 -> TSC2 {P at Ser939, P at Thr1462}:TSC1 complex
3. TSC2 {P at Ser939, P at Thr1462}:TSC1 complex -| RHEB
4. RHEB -> MLST8:MTOR:RPTOR complex
5. MLST8:MTOR:RPTOR complex -| EIF4EBP1 {P at Thr46, P at Thr70, P at Ser65, P at Thr37}
6. MLST8:MTOR:RPTOR complex -> (RPS6KB1 {P at Thr412}, RPS6KB2)
7. EIF4EBP1 {P at Thr46, P at Thr70, P at Ser65, P at Thr37} -| (EIF4E, EIF4E2, EIF4E1B)
8. (RPS6KB1 {P at Thr412}, RPS6KB2) -> RPS6 {P at Ser236, P at Ser235}
9. (RPS6KB1 {P at Thr412}, RPS6KB2) -> EIF4B {P at Ser406}
10. RPS6 {P at Ser236, P at Ser235} -> Protein synthesis
11. EIF4B {P at Ser406} -> Protein synthesis
12. ECM (COL4A2, CHAD, TNR, COL4A5, LAMB3, COMP, COL1A2, FN1, THBS2, COL6A3, RELN, LAMC3, LAMC2, LAMB1, COL4A6, TNC, COL6A6, LAMA4, COL4A1, LAMA3, LAMC1, LAMB2, THBS4, COL2A1, THBS3, LAMA5, IBSP, COL6A2, VWF, TNXB, TNN, SPP1, LAMA2, COL6A1, LAMA1, VTN, THBS1, COL1A1, COL4A3, COL6A5, COL4A4, LAMB4, COL9A1, COL9A2, COL9A3) binds ITGA5:ITGB7:ITGB4:ITGA7:ITGB6:ITGA2B:ITGA9:ITGA2:ITGA1:ITGA3:ITGA8:ITGA10:ITGAV:ITGA6:ITGB1:ITGB5:ITGB3:ITGB8:ITGA4:ITGA11 complex
13. AMP -> PRKAA1:PRKAA2 complex
14. PRKAA1:PRKAA2 complex -> TSC2 {P at Ser939, P at Thr1462}:TSC1 complex
15. EIF4E2 -> Protein synthesis
16. STK11 -> PRKAA1:PRKAA2 complex
17. PTK2 -> (PIK3CA, PIK3R1, PIK3R2, PIK3CB, PIK3CD, PIK3R3)
18. Growth factor (EFNA1, FGF1, FGF11, FGF10, EFNA2, EGF, FGF12, CSF1, ANGPT4, ANGPT2, ANGPT1, VEGFA, EFNA3, EFNA4, EFNA5, FGF14, FGF5, FGF19, FGF17, FGF18, FGF2, FGF3, FGF4, FGF6, FGF7, FGF8, FGF9, VEGFD, HGF, IGF1, IGF2, INS, KITLG, Kik1b4, FLT3LG, VEGFC, VEGFB, PDGFB, PGF, PDGFA, NGF, PDGFC, FGF21, FGF23, FGF22, PDGFD, FGF20, FGF13, NTF3, NTF4, BDNF, TGFA) binds RTK (FGFR2, KDR, INSR, FGFR3, IGF1R, KIT, FGFR1, EPHA2, EGFR, CSF1R, FGFR4, FLT1, FLT4, NGFR, MET, PDGFRA, PDGFRB, TEK, FLT3, NTRK1, NTRK2)
19. RTK (FGFR2, KDR, INSR, FGFR3, IGF1R, KIT, FGFR1, EPHA2, EGFR, CSF1R, FGFR4, FLT1, FLT4, NGFR, MET, PDGFRA, PDGFRB, TEK, FLT3, NTRK1, NTRK2) -> GRB2
20. RTK (FGFR2, KDR, INSR, FGFR3, IGF1R, KIT, FGFR1, EPHA2, EGFR, CSF1R, FGFR4, FLT1, FLT4, NGFR, MET, PDGFRA, PDGFRB, TEK, FLT3, NTRK1, NTRK2) -> IRS1
21. GRB2 -> (SOS1, SOS2 (L2HGDH))
22. (SOS1, SOS2 (L2HGDH)) -> (NRAS, KRAS, HRAS)
23. (NRAS, KRAS, HRAS) -> RAF1
24. (NRAS, KRAS, HRAS) -> (PIK3CA, PIK3R1, PIK3R2, PIK3CB, PIK3CD, PIK3R3)
25. RAF1 -> (MAP2K2, MAP2K1)
26. (MAP2K2, MAP2K1) -> (MAPK1, MAPK3)
27. (MAPK1, MAPK3) -> ([Angiogenesis], [Cell proliferation], [DNA repair])
28. IRS1 -> (PIK3CA, PIK3R1, PIK3R2, PIK3CB, PIK3CD, PIK3R3)
29. (PPP2CB, PPP2CA, PPP2R2A, PPP2R5D, PPP2R5B, PPP2R2B, PPP2R1B, PPP2R3B, PPP2R3A, PPP2R5C, PPP2R5E, PPP2R2C, PPP2R1A, PPP2R2D, PPP2R5A, PPP2R3C) -| PRKAA1:PRKAA2 complex
30. (PPP2CB, PPP2CA, PPP2R2A, PPP2R5D, PPP2R5B, PPP2R2B, PPP2R1B, PPP2R3B, PPP2R3A, PPP2R5C, PPP2R5E, PPP2R2C, PPP2R1A, PPP2R2D, PPP2R5A, PPP2R3C) -| (AKT1 {P at Thr308, P at Thr450, P at Ser473}, AKT3 {P at Thr305}, AKT2 {P at Thr309})
31. (AKT1 {P at Thr308, P at Thr450, P at Ser473}, AKT3 {P at Thr305}, AKT2 {P at Thr309}) -| TSC2 {P at Ser939, P at Thr1462}:TSC1 complex
32. (AKT1 {P at Thr308, P at Thr450, P at Ser473}, AKT3 {P at Thr305}, AKT2 {P at Thr309}) -> NOS3
33. (AKT1 {P at Thr308, P at Thr450, P at Ser473}, AKT3 {P at Thr305}, AKT2 {P at Thr309}) is linked to BRCA1 {P at Thr509, P at Ser694}
34. (AKT1 {P at Thr308, P at Thr450, P at Ser473}, AKT3 {P at Thr305}, AKT2 {P at Thr309}) -| GSK3B {P at Ser9}
35. (AKT1 {P at Thr308, P at Thr450, P at Ser473}, AKT3 {P at Thr305}, AKT2 {P at Thr309}) -| (CDKN1B {P at Thr157}, CDKN1A {P at Ser146, P at Thr145})
36. (AKT1 {P at Thr308, P at Thr450, P at Ser473}, AKT3 {P at Thr305}, AKT2 {P at Thr309}) -| FOXO3 {P at Ser253, P at Thr32}
37. (AKT1 {P at Thr308, P at Thr450, P at Ser473}, AKT3 {P at Thr305}, AKT2 {P at Thr309}) -| BAD {P at Ser99}
38. (AKT1 {P at Thr308, P at Thr450, P at Ser473}, AKT3 {P at Thr305}, AKT2 {P at Thr309}) -| CASP9 {P at Ser196}
39. (AKT1 {P at Thr308, P at Thr450, P at Ser473}, AKT3 {P at Thr305}, AKT2 {P at Thr309}) -> (ATF2, CREB3, CREB1 {P at Ser119}, ATF4, CREB3L2, CREB3L3, ATF6B, CREB3L1, CREB3L4, CREB5)
40. (AKT1 {P at Thr308, P at Thr450, P at Ser473}, AKT3 {P at Thr305}, AKT2 {P at Thr309}) -> IKBKG
41. (AKT1 {P at Thr308, P at Thr450, P at Ser473}, AKT3 {P at Thr305}, AKT2 {P at Thr309}) -> MDM2 {P at Ser188, P at Ser186, P at Ser166}
42. NOS3 -> Nitric oxide
43. Nitric oxide -> ([Angiogenesis], [Cell proliferation], [DNA repair]) (dashed line)
44. BRCA1 {P at Thr509, P at Ser694} -> ([Angiogenesis], [Cell proliferation], [DNA repair]) (dashed line)
45. GSK3B {P at Ser9} -| (GYS2, GYS1 {P at Ser653, P at Ser645})
46. GSK3B {P at Ser9} -| MYC {P at Ser77, P at Thr73}
47. GSK3B {P at Ser9} -| CCND1
48. (GYS2, GYS1 {P at Ser653, P at Ser645}) -> Metabolism
49. MYC {P at Ser77, P at Thr73} -> Cell cycle progression
50. (CDKN1B {P at Thr157}, CDKN1A {P at Ser146, P at Thr145}) -| (CCND2, CCNE1, CCNE2, CDK2, CDK4, CDK6, CCND1, CCND3)
51. (CCND2, CCNE1, CCNE2, CDK2, CDK4, CDK6, CCND1, CCND3) -> Cell cycle progression
52. FOXO3 {P at Ser253, P at Thr32} drives transcription or translation of (PCK1, PCK2, G6PC1, G6PC2, G6PC3)
53. FOXO3 {P at Ser253, P at Thr32} -| CCND1
54. FOXO3 {P at Ser253, P at Thr32} drives transcription or translation of (RBL2, CDKN1B)
55. FOXO3 {P at Ser253, P at Thr32} drives transcription or translation of (FASLG, BCL2L11)
56. (PCK1, PCK2, G6PC1, G6PC2, G6PC3) -> Metabolism
57. (RBL2, CDKN1B) -> Cell cycle progression
58. (FASLG, BCL2L11) -> Cell survival
59. BAD {P at Ser99} drives transcription or translation of (BCL2, BCL2L1)
60. (BCL2, BCL2L1) -> Cell survival
61. CASP9 {P at Ser196} -> Cell survival
62. (ATF2, CREB3, CREB1 {P at Ser119}, ATF4, CREB3L2, CREB3L3, ATF6B, CREB3L1, CREB3L4, CREB5) drives transcription or translation of (BCL2, MCL1)
63. (BCL2, MCL1) -> Cell survival
64. MDM2 {P at Ser188, P at Ser186, P at Ser166} -| TP53
65. TP53 -> Cell survival
66. Pathogen-associated molecular patterns (PAMPS) binds (TLR2, TLR4)
67. (TLR2, TLR4) -> RAC1
68. RAC1 -> (PIK3CA, PIK3R1, PIK3R2, PIK3CB, PIK3CD, PIK3R3)
69. SYK -> CD19 {P}
70. Antigen binds BCR
71. PIP2 -> PIP3 (inhibited by PTEN; catalysed by (PIK3CA, PIK3R1, PIK3R2, PIK3CB, PIK3CD, PIK3R3), (PIK3R5, PIK3CG, PIK3R6))
72. PIP3 -> PDPK1
73. PIP3 -> (AKT1 {P at Thr308, P at Thr450, P at Ser473}, AKT3 {P at Thr305}, AKT2 {P at Thr309})
74. PDPK1 -> (RPS6KB1 {P at Thr412}, RPS6KB2)
75. PDPK1 -> PRKCA
76. PDPK1 -> (PKN1 {P at Ser773, P at Thr774}, PKN2, PKN3)
77. PDPK1 -> (C8orf44-SGK3, SGK1 {P at Thr256}, SGK2, SGK3 {P at Thr320})
78. PDPK1 -> (AKT1 {P at Thr308, P at Thr450, P at Ser473}, AKT3 {P at Thr305}, AKT2 {P at Thr309})
79. PRKCA -> Glucose uptake Vesicle transport
80. (PKN1 {P at Ser773, P at Thr774}, PKN2, PKN3) -> Actin reorganization
81. (C8orf44-SGK3, SGK1 {P at Thr256}, SGK2, SGK3 {P at Thr320}) -> Survival signal, Growth and proliferation
82. CD19 {P}:PIK3AP1 complex -> (PIK3CA, PIK3R1, PIK3R2, PIK3CB, PIK3CD, PIK3R3)
83. Cytokine (CSF3, EPO, IFNAG, GH1, IF1DA6, IL2, OSM, PRL, IL3, IL4, IL6, IL7) binds Cytokine receptor (IL3RA, IL2RB, IFNAR1, OSMR, PRLR, IL7R, IL6R, CSF3R, IL2RA, EPOR, IL4R, IL2RG, IFNAR2, GHR)
84. (JAK3, JAK2, JAK1) -> (PIK3CA, PIK3R1, PIK3R2, PIK3CB, PIK3CD, PIK3R3)
85. THEM4 -| (AKT1 {P at Thr308, P at Thr450, P at Ser473}, AKT3 {P at Thr305}, AKT2 {P at Thr309})
86. (PHLPP1, PHLPP2) -| (AKT1 {P at Thr308, P at Thr450, P at Ser473}, AKT3 {P at Thr305}, AKT2 {P at Thr309})
87. GBy (GNB2, GNB1, GNB4, GNGT1, GNG10, GNG12, GNB3, GNG2, GNG3, GNG4, GNG5, GNG7, GNG8, GNGT2, GNG13, GNG11) -> (PIK3R5, PIK3CG, PIK3R6)
88. CDC37:HSP90AB1:HSP90AA1:HSP90B1 complex -> (AKT1 {P at Thr308, P at Thr450, P at Ser473}, AKT3 {P at Thr305}, AKT2 {P at Thr309})
89. (TCL1A, Mtcp1, TCL1B) -> (AKT1 {P at Thr308, P at Thr450, P at Ser473}, AKT3 {P at Thr305}, AKT2 {P at Thr309})
90. (IKBKB {P at Ser177, P at Ser181}, IKBKG, CHUK) -> (NFKB1, RELA)
91. (NFKB1, RELA) drives transcription or translation of (BCL2L1, MYB)
92. (BCL2L1, MYB) -> Cell survival
93. Chemokines, hormones, neurotransmitters binds GPCR (CHRM1, LPAR1, F2R, CHRM2, LPAR5, LPAR2, LPAR3, LPAR6, LPAR4)

Also drawn, without a connecting line: GNB5

Genes and proteins (324): GYS2, CCND2, CCNE1, CCNE2, GYS1, TSC2, ITGA5, TSC1, PIK3CA, CSF3, GRB2, JAK3, JAK2, EPO, COL4A2, CHAD, ITGB7, TNR, COL4A5, LAMB3, IFNAG, GH1, COMP, COL1A2, ITGB4, FN1, THBS2, IL3RA, PIK3R1, COL6A3, AKT1, RELN, PTK2, LAMC3, IL2RB, LAMC2, IFNAR1, LAMB1, ITGA7, ITGB6, ITGA2B, ITGA9, ITGA2, PIK3R2, COL4A6, ITGA1, OSMR, DDIT4, ITGA3, TNC, COL6A6, LAMA4, ITGA8, COL4A1, LAMA3, LAMC1, LAMB2, THBS4, COL2A1, JAK1, PIK3CB, THBS3, ITGA10, ITGAV, PRLR, IL7R, ITGA6, LAMA5, IL6R, ITGB1, IBSP, COL6A2, VWF, TNXB, ITGB5, TNN, SPP1, PTEN, LAMA2, CSF3R, IL2RA, EPOR, COL6A1, IL4R, LAMA1, SOS1, ITGB3, PIK3CD, ITGB8, VTN, THBS1, AKT3, COL1A1, COL4A3, PIK3R3, COL6A5, IL2RG, IFNAR2, COL4A4, AKT2, ITGA4, GHR, ITGA11, PIK3R5, EFNA1, FGF1, FGF11, FGF10, EFNA2, EGF, FGF12, CSF1, ANGPT4, ANGPT2, ANGPT1, VEGFA, EFNA3, EFNA4, EFNA5, FGF14, FGF5, FGF19, FGF17, FGF18, FGF2, FGF3, FGF4, FGF6, FGF7, FGF8, FGF9, VEGFD, HGF, IGF1, IGF2, INS, KITLG, FLT3LG, VEGFC, VEGFB, PDGFB, PGF, PDGFA, NGF, PDGFC, FGF21, FGF23, FGF22, PDGFD, FGF20, FGF13, FGFR2, KDR, INSR, FGFR3, IGF1R, KIT, FGFR1, EPHA2, EGFR, CSF1R, FGFR4, FLT1, FLT4, NGFR, MET, PDGFRA, PDGFRB, TEK, IF1DA6, IL2, OSM, PRL, CHRM1, LPAR1, F2R, CHRM2, LPAR5, LPAR2, LPAR3, LPAR6, LPAR4, GNB2, GNB1, GNB4, GNGT1, GNG10, GNG12, GNB3, GNG2, GNG3, GNG4, GNG5, GNG7, GNG8, GNGT2, GNG13, GNG11, PIK3CG, NRAS, KRAS, HRAS, PRKAA1, PRKAA2, MLST8, RHEB, MTOR, RPTOR, THEM4, CDC37, HSP90AB1, PHLPP1, TCL1A, PDPK1, PPP2CB, PPP2CA, PPP2R2A, PPP2R5D, PPP2R5B, PPP2R2B, PPP2R1B, PPP2R3A, PPP2R5C, PPP2R5E, PPP2R2C, PPP2R1A, PPP2R2D, PPP2R5A, PPP2R3C, HSP90AA1, HSP90B1, PHLPP2, MTCP1, TCL1B, RAF1, MAP2K2, MAP2K1, MAPK1, MAPK3, GSK3B, FOXO3, IKBKB, BAD, CASP9, MDM2, IKBKG, CDKN1B, CDKN1A, ATF2, CREB3, CREB1, ATF4, CREB3L2, CREB3L3, ATF6B, CREB3L1, CREB3L4, CREB5, RPS6KB1, RPS6KB2, EIF4EBP1, EIF4B, RPS6, EIF4E, EIF4E2, EIF4E1B, IRS1, PIK3R6, IL3, IL4, IL6, IL7, GNB5, CD19, PIK3AP1, BCR, SYK, TLR2, TLR4, RAC1, L2HGDH, LAMB4, COL9A1, COL9A2, COL9A3, TP53, CHUK, NFKB1, RELA, BCL2L1, MYB, NTF3, NTF4, BDNF, TGFA, FLT3, NTRK1, NTRK2, STK11, BCL2, MCL1, RBL2, FASLG, BCL2L11, CDK2, CDK4, CDK6, CCND1, CCND3, PCK1, PCK2, G6PC1, G6PC2, G6PC3, MYC, BRCA1, NOS3, PRKCA, PKN1, PKN2, PKN3, SGK1, SGK2, SGK3

Metabolites: PIP2, Nitric oxide, PIP3, AMP

This is the pathway: PI3K-Akt signaling
Organism: Bos taurus. WikiPathways WP4172.
This pathway was inferred from Homo sapiens pathway WP4172.gpml (WP4172_r137597) with a 95.0% conversion rate.
Classified as: mTOR signaling pathway; signaling pathway; cell cycle pathway; cell adhesion signaling pathway; phosphatidylinositol 3-kinase signaling pathway; cancer pathway; cancer

The PI3K-Akt signaling pathway can be activated by many types of cellular stimuli or toxic insults and regulates many fundamental cellular functions. Activated PI3K  phosphorylates AKT, thereby activating it. Once active, Akt controls a number of downstream cellular processes, including apoptosis, protein synthesis, metabolism, and cell cycle, by phosphorylating a range of substrates. Phosphorylation sites were added based on information from PhosphoSitePlus (R), www.phosphosite.org.

Proteins on this pathway have targeted assays available via the CPTAC Assay Portal

Linked pathways: Chemokine signaling pathway; VEGF signaling pathway; FoxO signaling pathway; Angiogenesis; Apoptosis; Glycolysis and gluconeogenesis; Cell cycle; Cell proliferation; Insulin signaling pathway; JAK/STAT signaling pathway; mTOR signaling pathway; Focal adhesion; ErbB signaling pathway; Toll-like receptor signaling pathway; DNA repair; B cell receptor signaling pathway; MAPK signaling pathway
Notes on components:
- GYS2: SOS1; son of sevenless homolog 1 (Drosophila)
- CCND2: SOS1; son of sevenless homolog 1 (Drosophila)
- CCNE1: SOS1; son of sevenless homolog 1 (Drosophila)
- CCNE2: SOS1; son of sevenless homolog 1 (Drosophila)
- GYS1 {P at Ser653, P at Ser645}: SOS1; son of sevenless homolog 1 (Drosophila)
- GRB2: GRB2; growth factor receptor-bound protein 2
- JAK3: CAV3; caveolin 3
- JAK2: CAV2; caveolin 2
- PTK2: DOCK1; dedicator of cyto-kinesis
- JAK1: CAV1; caveolin 1 caveolae protein 22kD
- SOS1: SOS1; son of sevenless homolog 1 (Drosophila)
- NRAS: SOS1; son of sevenless homolog 1 (Drosophila)
- KRAS: SOS1; son of sevenless homolog 1 (Drosophila)
- HRAS: SOS1; son of sevenless homolog 1 (Drosophila)
- RAF1: SOS1; son of sevenless homolog 1 (Drosophila)
- MAP2K2: SOS1; son of sevenless homolog 1 (Drosophila)
- MAP2K1: SOS1; son of sevenless homolog 1 (Drosophila)
- MAPK1: SOS1; son of sevenless homolog 1 (Drosophila)
- MAPK3: SOS1; son of sevenless homolog 1 (Drosophila)
- GSK3B {P at Ser9}: SOS1; son of sevenless homolog 1 (Drosophila)
- FOXO3 {P at Ser253, P at Thr32}: SOS1; son of sevenless homolog 1 (Drosophila)
- IKBKB {P at Ser177, P at Ser181}: SOS1; son of sevenless homolog 1 (Drosophila)
- BAD {P at Ser99}: SOS1; son of sevenless homolog 1 (Drosophila)
- CASP9 {P at Ser196}: SOS1; son of sevenless homolog 1 (Drosophila)
- MDM2 {P at Ser188, P at Ser186, P at Ser166}: SOS1; son of sevenless homolog 1 (Drosophila)
- IKBKG: SOS1; son of sevenless homolog 1 (Drosophila)
- CDKN1B {P at Thr157}: SOS1; son of sevenless homolog 1 (Drosophila)
- CDKN1A {P at Ser146, P at Thr145}: SOS1; son of sevenless homolog 1 (Drosophila)
- SOS2 (L2HGDH): SOS1; son of sevenless homolog 1 (Drosophila)
- TP53: SOS1; son of sevenless homolog 1 (Drosophila)
- CHUK: SOS1; son of sevenless homolog 1 (Drosophila)
- NFKB1: SOS1; son of sevenless homolog 1 (Drosophila)
- RELA: SOS1; son of sevenless homolog 1 (Drosophila)
- BCL2L1: SOS1; son of sevenless homolog 1 (Drosophila)
- MYB: SOS1; son of sevenless homolog 1 (Drosophila)
- BCL2: SOS1; son of sevenless homolog 1 (Drosophila)
- MCL1: SOS1; son of sevenless homolog 1 (Drosophila)
- RBL2: SOS1; son of sevenless homolog 1 (Drosophila)
- CDKN1B: SOS1; son of sevenless homolog 1 (Drosophila)
- FASLG: SOS1; son of sevenless homolog 1 (Drosophila)
- BCL2L11: SOS1; son of sevenless homolog 1 (Drosophila)
- CDK2: SOS1; son of sevenless homolog 1 (Drosophila)
- CDK4: SOS1; son of sevenless homolog 1 (Drosophila)
- CDK6: SOS1; son of sevenless homolog 1 (Drosophila)
- CCND1: SOS1; son of sevenless homolog 1 (Drosophila)
- CCND3: SOS1; son of sevenless homolog 1 (Drosophila)
- PCK1: SOS1; son of sevenless homolog 1 (Drosophila)
- PCK2: SOS1; son of sevenless homolog 1 (Drosophila)
- G6PC1: SOS1; son of sevenless homolog 1 (Drosophila)
- G6PC2: SOS1; son of sevenless homolog 1 (Drosophila)
- G6PC3: SOS1; son of sevenless homolog 1 (Drosophila)
- MYC {P at Ser77, P at Thr73}: SOS1; son of sevenless homolog 1 (Drosophila)
- BRCA1 {P at Thr509, P at Ser694}: SOS1; son of sevenless homolog 1 (Drosophila)
- NOS3: SOS1; son of sevenless homolog 1 (Drosophila)
References:
- Lemmon MA et al. (2010) Cell signaling by receptor tyrosine kinases. Cell. PMID 20602996
- Hers I et al. (2011) Akt signalling in health and disease. Cell Signal. PMID 21620960
- Georgescu MM (2010) PTEN Tumor Suppressor Network in PI3K-Akt Pathway Control. Genes Cancer. PMID 21779440
- Hornbeck PV et al. (2015) PhosphoSitePlus, 2014: mutations, PTMs and recalibrations. Nucleic Acids Res. PMID 25514926
- Walker KS et al. (1998) Activation of protein kinase B beta and gamma isoforms by insulin in vivo and by 3-phosphoinositide-dependent protein kinase-1 in vitro: comparison with protein kinase B alpha. Biochem J. PMID 9512493
- Duronio V (2008) The life of a cell: apoptosis regulation by the PI3K/PKB pathway. Biochem J. PMID 18842113
- Moelling K et al. (2002) Regulation of Raf-Akt Cross-talk. J Biol Chem. PMID 12048182
- Zhang X et al. (2011) Akt, FoxO and regulation of apoptosis. Biochim Biophys Acta. PMID 21440011
- Richardson CJ et al. (2004) PI3-kinase and TOR: PIKTORing cell growth. Semin Cell Dev Biol. PMID 15209374
- Wymann MP et al. (1998) Structure and function of phosphoinositide 3-kinases. Biochim Biophys Acta. PMID 9838078
- Koyasu S (2003) The role of PI3K in immune cells. Nat Immunol. PMID 12660731
- Okkenhaug K et al. (2003) PI3K in lymphocyte development, differentiation and activation. Nat Rev Immunol. PMID 12669022
- West KA et al. (2002) Activation of the PI3K/Akt pathway and chemotherapeutic resistance. Drug Resist Updat. PMID 12531180
- Osaki M et al. (2004) PI3K-Akt pathway: its functions and alterations in human cancer. Apoptosis. PMID 15505410
- Kim D et al. (2002) Akt: versatile mediator of cell survival and beyond. J Biochem Mol Biol. PMID 16248975
- Skaper SD (2012) The neurotrophin family of neurotrophic factors: an overview. Methods Mol Biol. PMID 22367796
- Kikani CK et al. (2005) "New"-clear functions of PDK1: beyond a master kinase in the cytosol? J Cell Biochem. PMID 16187290
- Song G et al. (2005) The activation of Akt/PKB signaling pathway and cell survival. J Cell Mol Med. PMID 15784165
- Engelman JA et al. (2006) The evolution of phosphatidylinositol 3-kinases as regulators of growth and metabolism. Nat Rev Genet. PMID 16847462
- Blume-Jensen P et al. (2001) Oncogenic kinase signalling. Nature. PMID 11357143
- Noguchi M et al. (2007) Proto-oncogene TCL1: more than just a coactivator for Akt. FASEB J. PMID 17360849